Tyrosine metabolism - Sturnus vulgaris (common starling)
KEGG pathway svg00350
Organism: Sturnus vulgaris (common starling) (Eukaryotes > Animals > Birds > Passeriformes)
Derived from the reference map by orthology, which does not show that the pathway is active here.
Class: Metabolism > Amino acid metabolism

Tyrosine degradation, tyrosine => homogentisate (module M00044, complete in this genome)
(1) L-Tyrosine => 3-(4-Hydroxyphenyl)pyruvate. L-Tyrosine + 2-Oxoglutarate <=> 3-(4-Hydroxyphenyl)pyruvate + L-Glutamate (R00734, EC 2.6.1.1, 2.6.1.5). Catalysed by tyrosine aminotransferase: TAT (106861275); aspartate aminotransferase, cytoplasmic: GOT1 (106859010); aspartate aminotransferase, mitochondrial: GOT2 (106855802). Alternatively: L-Tyrosine + H2O + Oxygen <=> 3-(4-Hydroxyphenyl)pyruvate + Ammonia + Hydrogen peroxide (R00729, EC 1.4.3.2). Catalysed by L-amino-acid oxidase: IL4I1 (106864064).
(2) 3-(4-Hydroxyphenyl)pyruvate => Homogentisate. 3-(4-Hydroxyphenyl)pyruvate + Oxygen <=> Homogentisate + CO2 (R02521, EC 1.13.11.27). Catalysed by 4-hydroxyphenylpyruvate dioxygenase: HPD (106852451).
(3) Homogentisate => 4-Maleylacetoacetate. Homogentisate + Oxygen <=> 4-Maleylacetoacetate (R02519, EC 1.13.11.5). Catalysed by homogentisate 1,2-dioxygenase: HGD (106860833).
(4) 4-Maleylacetoacetate <=> 4-Fumarylacetoacetate (R03181, EC 5.2.1.2). Catalysed by maleylacetoacetate isomerase: GSTZ1 (106849295).
(5) 4-Fumarylacetoacetate => Acetoacetate + Fumarate. Acetoacetate + Fumarate <=> 4-Fumarylacetoacetate + H2O (R01364, EC 3.7.1.2). Catalysed by fumarylacetoacetase: FAH (106859231).

Catecholamine biosynthesis, tyrosine => dopamine => noradrenaline => adrenaline (module M00042, complete in this genome)
(1) L-Tyrosine => 3,4-Dihydroxy-L-phenylalanine. L-Tyrosine + Oxygen <=> 3,4-Dihydroxy-L-phenylalanine + H2O (R00731, EC 1.14.18.1). Catalysed by tyrosinase: TYR (106853986). Alternatively: Tetrahydrobiopterin + L-Tyrosine + Oxygen <=> 3,4-Dihydroxy-L-phenylalanine + Dihydrobiopterin + H2O (R01815, EC 1.14.16.2). Catalysed by tyrosine 3-monooxygenase: 106853603, TH (106859792).
(2) 3,4-Dihydroxy-L-phenylalanine => Dopamine. 3,4-Dihydroxy-L-phenylalanine <=> Dopamine + CO2 (R02080, EC 4.1.1.28). Catalysed by aromatic-L-amino-acid/L-tryptophan decarboxylase: DDC (106850739).
(3) Dopamine => L-Noradrenaline. Dopamine + 2 Ascorbate + Oxygen <=> L-Noradrenaline + 2 Monodehydroascorbate + H2O (R02535, EC 1.14.17.1). Catalysed by dopamine beta-monooxygenase: DBH (106851290).
(4) L-Noradrenaline => L-Adrenaline. S-Adenosyl-L-methionine + L-Noradrenaline <=> S-Adenosyl-L-homocysteine + L-Adrenaline (R02533, EC 2.1.1.28). Catalysed by phenylethanolamine N-methyltransferase: PNMT (106858600).

Thyroid hormone biosynthesis, tyrosine => triiodothyronine/thyroxine (module M00043, complete in this genome)
(1) L-Tyrosine => 3-Iodo-L-tyrosine. Hydroiodic acid + 3-Iodo-L-tyrosine <=> Iodine + L-Tyrosine (R03539, EC 1.11.1.8). Catalysed by thyroid peroxidase: TPO (106849075).
(2) 3-Iodo-L-tyrosine => 3,5-Diiodo-L-tyrosine. Hydroiodic acid + 3,5-Diiodo-L-tyrosine <=> 3-Iodo-L-tyrosine + Iodine (R03973, EC 1.11.1.8). Catalysed by thyroid peroxidase: TPO.
(3) 3,5-Diiodo-L-tyrosine => Triiodothyronine. 3-Iodo-L-tyrosine + 3,5-Diiodo-L-tyrosine + Hydrogen peroxide <=> Triiodothyronine + Dehydroalanine + 2 H2O (R03953, EC 1.11.1.8). Catalysed by thyroid peroxidase: TPO.
(4) From the product of step 2: 3,5-Diiodo-L-tyrosine => Thyroxine. 2 3,5-Diiodo-L-tyrosine + Hydrogen peroxide <=> Thyroxine + Dehydroalanine + 2 H2O (R03208, EC 1.11.1.8). Catalysed by thyroid peroxidase: TPO.

Further reactions
  3,4-Dihydroxyphenylacetaldehyde => 3,4-Dihydroxyphenylacetate. 3,4-Dihydroxyphenylacetaldehyde + NAD+ + H2O <=> 3,4-Dihydroxyphenylacetate + NADH + H+ (R03300, EC 1.2.1.5). Catalysed by aldehyde dehydrogenase (NAD(P)+): ALDH3B1 (106854813).
  3,4-Dihydroxyphenylacetate => Homovanillate. S-Adenosyl-L-methionine + 3,4-Dihydroxyphenylacetate <=> S-Adenosyl-L-homocysteine + Homovanillate (R03304, EC 2.1.1.6). Catalysed by catechol O-methyltransferase: 106856579, COMT (106864841).
  3,4-Dihydroxyphenylacetaldehyde => 3,4-Dihydroxyphenylacetate. 3,4-Dihydroxyphenylacetaldehyde + NADP+ + H2O <=> 3,4-Dihydroxyphenylacetate + NADPH + H+ (R03302, EC 1.2.1.5). Catalysed by aldehyde dehydrogenase (NAD(P)+): ALDH3B1.
  L-Dopachrome <=> 5,6-Dihydroxyindole-2-carboxylate (R03673, EC 5.3.3.12). Catalysed by dopachrome tautomerase: DCT (106856177).
  5,6-Dihydroxyindole-2-carboxylate => 5,6-Indolequinone-2-carboxylic acid. 2 5,6-Dihydroxyindole-2-carboxylate + Oxygen <=> 2 5,6-Indolequinone-2-carboxylic acid + 2 H2O (R08965, EC 1.14.18.-). Catalysed by tyrosinase-related protein 1: TYRP1 (106857480).
  5,6-Dihydroxyindole => Indole-5,6-quinone. 2 5,6-Dihydroxyindole + Oxygen <=> 2 Indole-5,6-quinone + 2 H2O (R04884, EC 1.14.18.1). Catalysed by tyrosinase: TYR.
  L-Tyrosine => Tyramine. L-Tyrosine <=> Tyramine + CO2 (R00736, EC 4.1.1.28). Catalysed by aromatic-L-amino-acid/L-tryptophan decarboxylase: DDC.
  Tyramine => 4-Hydroxyphenylacetaldehyde. Tyramine + H2O + Oxygen <=> 4-Hydroxyphenylacetaldehyde + Ammonia + Hydrogen peroxide (R02382, EC 1.4.3.21, 1.4.3.4). Catalysed by monoamine oxidase: 106853514, 106853521; primary-amine oxidase: 106858648, 106858649.
  4-Hydroxyphenylacetaldehyde <=> 4-Hydroxyphenylacetate. 4-Hydroxyphenylacetaldehyde + NAD+ + H2O <=> 4-Hydroxyphenylacetate + NADH + H+ (R02695, EC 1.2.1.5). Catalysed by aldehyde dehydrogenase (NAD(P)+): ALDH3B1.
  3-Fumarylpyruvate => Pyruvate + Fumarate. 3-Fumarylpyruvate + H2O <=> Fumarate + Pyruvate (R01085, EC 3.7.1.5). Catalysed by acylpyruvate hydrolase: FAHD1 (106859304).
  Gentisate aldehyde => 2,5-Dihydroxybenzoate. 2,5-Dihydroxybenzoate + Hydrogen peroxide <=> Gentisate aldehyde + Oxygen + H2O (R02657, EC 1.2.3.1). Catalysed by aldehyde oxidase: AOX1 (106855101).
  4-Hydroxyphenylacetaldehyde <=> 4-Hydroxyphenylacetate. 4-Hydroxyphenylacetaldehyde + NADP+ + H2O <=> 4-Hydroxyphenylacetate + NADPH + H+ (R02697, EC 1.2.1.5). Catalysed by aldehyde dehydrogenase (NAD(P)+): ALDH3B1.
  L-Tyrosine => Dopaquinone. 3,4-Dihydroxy-L-phenylalanine + L-Tyrosine + Oxygen <=> Dopaquinone + 3,4-Dihydroxy-L-phenylalanine + H2O (R02078, EC 1.14.18.1). Catalysed by tyrosinase: TYR.
  3-(4-Hydroxyphenyl)pyruvate <=> 2-Hydroxy-3-(4-hydroxyphenyl)propenoate (R03342, EC 5.3.2.1). Catalysed by phenylpyruvate tautomerase: MIF (106864950), 106864951.
  Dopamine => 3,4-Dihydroxyphenylacetaldehyde. Dopamine + H2O + Oxygen <=> 3,4-Dihydroxyphenylacetaldehyde + Ammonia + Hydrogen peroxide (R04300, EC 1.4.3.21, 1.4.3.4). Catalysed by monoamine oxidase: 106853514, 106853521; primary-amine oxidase: 106858648, 106858649.
  Dopamine => 3-Methoxytyramine. S-Adenosyl-L-methionine + Dopamine <=> S-Adenosyl-L-homocysteine + 3-Methoxytyramine (R04301, EC 2.1.1.6). Catalysed by catechol O-methyltransferase: 106856579, COMT.
  3-Methoxytyramine => 3-Methoxy-4-hydroxyphenylacetaldehyde. 3-Methoxytyramine + H2O + Oxygen <=> 3-Methoxy-4-hydroxyphenylacetaldehyde + Hydrogen peroxide + Ammonia (R04890, EC 1.4.3.4). Catalysed by monoamine oxidase: 106853514, 106853521.
  3-Methoxy-4-hydroxyphenylacetaldehyde => Homovanillate. 3-Methoxy-4-hydroxyphenylacetaldehyde + NAD+ + H2O <=> Homovanillate + NADH + H+ (R04888, EC 1.2.1.5). Catalysed by aldehyde dehydrogenase (NAD(P)+): ALDH3B1.
  3-Methoxy-4-hydroxyphenylacetaldehyde => Homovanillate. 3-Methoxy-4-hydroxyphenylacetaldehyde + NADP+ + H2O <=> Homovanillate + NADPH + H+ (R04889, EC 1.2.1.5). Catalysed by aldehyde dehydrogenase (NAD(P)+): ALDH3B1.
  L-Noradrenaline => 3,4-Dihydroxymandelaldehyde. L-Noradrenaline + H2O + Oxygen <=> 3,4-Dihydroxymandelaldehyde + Ammonia + Hydrogen peroxide (R02532, EC 1.4.3.4). Catalysed by monoamine oxidase: 106853514, 106853521.
  3,4-Dihydroxymandelaldehyde <=> 3,4-Dihydroxymandelate. 3,4-Dihydroxymandelaldehyde + NAD+ + H2O <=> 3,4-Dihydroxymandelate + NADH + H+ (R04882, EC 1.2.1.5). Catalysed by aldehyde dehydrogenase (NAD(P)+): ALDH3B1.
  3,4-Dihydroxymandelate <=> 3-Methoxy-4-hydroxymandelate. S-Adenosyl-L-methionine + 3,4-Dihydroxymandelate <=> S-Adenosyl-L-homocysteine + 3-Methoxy-4-hydroxymandelate (R04887, EC 2.1.1.6). Catalysed by catechol O-methyltransferase: 106856579, COMT.
  3,4-Dihydroxymandelaldehyde <=> 3,4-Dihydroxymandelate. 3,4-Dihydroxymandelaldehyde + NADP+ + H2O <=> 3,4-Dihydroxymandelate + NADPH + H+ (R04883, EC 1.2.1.5). Catalysed by aldehyde dehydrogenase (NAD(P)+): ALDH3B1.
  L-Noradrenaline => L-Normetanephrine. S-Adenosyl-L-methionine + L-Noradrenaline <=> S-Adenosyl-L-homocysteine + L-Normetanephrine (R02534, EC 2.1.1.6). Catalysed by catechol O-methyltransferase: 106856579, COMT.
  L-Normetanephrine => 3-Methoxy-4-hydroxyphenylglycolaldehyde. L-Normetanephrine + H2O + Oxygen <=> 3-Methoxy-4-hydroxyphenylglycolaldehyde + Ammonia + Hydrogen peroxide (R04893, EC 1.4.3.4). Catalysed by monoamine oxidase: 106853514, 106853521.
  3-Methoxy-4-hydroxyphenylglycolaldehyde => 3-Methoxy-4-hydroxymandelate. 3-Methoxy-4-hydroxyphenylglycolaldehyde + NAD+ + H2O <=> 3-Methoxy-4-hydroxymandelate + NADH + H+ (R04891, EC 1.2.1.5). Catalysed by aldehyde dehydrogenase (NAD(P)+): ALDH3B1.
  3-Methoxy-4-hydroxyphenylglycolaldehyde => 3-Methoxy-4-hydroxymandelate. 3-Methoxy-4-hydroxyphenylglycolaldehyde + NADP+ + H2O <=> 3-Methoxy-4-hydroxymandelate + NADPH + H+ (R04892, EC 1.2.1.5). Catalysed by aldehyde dehydrogenase (NAD(P)+): ALDH3B1.
  L-Adrenaline => 3,4-Dihydroxymandelaldehyde. L-Adrenaline + H2O + Oxygen <=> 3,4-Dihydroxymandelaldehyde + Methylamine + Hydrogen peroxide (R02919, EC 1.4.3.4). Catalysed by monoamine oxidase: 106853514, 106853521.
  L-Adrenaline => L-Metanephrine. S-Adenosyl-L-methionine + L-Adrenaline <=> S-Adenosyl-L-homocysteine + L-Metanephrine (R02920, EC 2.1.1.6). Catalysed by catechol O-methyltransferase: 106856579, COMT.
  L-Metanephrine => 3-Methoxy-4-hydroxyphenylglycolaldehyde. L-Metanephrine + H2O + Oxygen <=> 3-Methoxy-4-hydroxyphenylglycolaldehyde + Hydrogen peroxide + Methylamine (R04894, EC 1.4.3.4). Catalysed by monoamine oxidase: 106853514, 106853521.
  3,4-Dihydroxyphenylethyleneglycol <=> 3,4-Dihydroxymandelaldehyde. 3,4-Dihydroxyphenylethyleneglycol + NAD+ <=> 3,4-Dihydroxymandelaldehyde + NADH + H+ (R04880, EC 1.1.1.1). Catalysed by S-(hydroxymethyl)glutathione dehydrogenase / alcohol dehydrogenase: 106852558; alcohol dehydrogenase 1/7: 106852560.
  3,4-Dihydroxyphenylethyleneglycol => 3-Methoxy-4-hydroxyphenylethyleneglycol. S-Adenosyl-L-methionine + 3,4-Dihydroxyphenylethyleneglycol <=> S-Adenosyl-L-homocysteine + 3-Methoxy-4-hydroxyphenylethyleneglycol (R04881, EC 2.1.1.6). Catalysed by catechol O-methyltransferase: 106856579, COMT.

Modules complete in this genome
  Thyroid hormone biosynthesis, tyrosine => triiodothyronine/thyroxine (M00043)
  Catecholamine biosynthesis, tyrosine => dopamine => noradrenaline => adrenaline (M00042)
  Tyrosine degradation, tyrosine => homogentisate (M00044)
